7-cyano-7-deazaguanine biosynthesis in Pseudomonas vranovensis

Class: Purine metabolism. Proteins placed by automatic annotation (unreviewed entries).

Member: 6-carboxytetrahydropterin synthase (EC 4.1.2.50). Genes: BHU25_21540 (A0A423CZ09)
  7,8-dihydroneopterin 3'-triphosphate + H2O = 6-carboxy-5,6,7,8-tetrahydropterin + triphosphate + acetaldehyde + 2 H(+) [RHEA:27966]
Member: 7-carboxy-7-deazaguanine synthase (EC 4.3.99.3). Genes: queE (BHU25_11175, A0A423DSQ2), queE (BHU25_09470, A0A423DU80)
  6-carboxy-5,6,7,8-tetrahydropterin + H(+) = 7-carboxy-7-carbaguanine + NH4(+) [RHEA:27974]
Member: 7-cyano-7-deazaguanine synthase (EC 6.3.4.20). Genes: queC (BHU25_11180, A0A423DSR2), queC (BHU25_09475, A0A423DU58)
  7-carboxy-7-carbaguanine + NH4(+) + 2 ATP = 7-cyano-7-carbaguanine + 2 AMP + 2 diphosphate + 2 H(+) [RHEA:27982]
